Glycerolipid metabolism in Sus scrofa

Class: Lipid metabolism. Proteins placed by automatic annotation (unreviewed entries).

Member: diacylglycerol kinase (ATP) (EC 2.7.1.107). Genes: DGKD (A0A286ZPS1), DGKE (A0A287A2V3), DGKH (A0A287A664)
  a 1,2-diacyl-sn-glycerol + ATP = a 1,2-diacyl-sn-glycero-3-phosphate + ADP + H(+) [RHEA:10272]
  1,2-di-(9Z-octadecenoyl)-sn-glycerol + ATP = 1,2-di-(9Z-octadecenoyl)-sn-glycero-3-phosphate + ADP + H(+) [RHEA:40327]
Member: diacylglycerol kinase (ATP) (EC 2.7.1.107). Genes: DGKI (A0A4X1VP49)
  a 1,2-diacyl-sn-glycerol + ATP = a 1,2-diacyl-sn-glycero-3-phosphate + ADP + H(+) [RHEA:10272]
  1,2-di-(9Z-octadecenoyl)-sn-glycerol + ATP = 1,2-di-(9Z-octadecenoyl)-sn-glycero-3-phosphate + ADP + H(+) [RHEA:40327]
  1-octadecanoyl-2-(5Z,8Z,11Z,14Z-eicosatetraenoyl)-sn-glycerol + ATP = 1-octadecanoyl-2-(5Z,8Z,11Z,14Z-eicosatetraenoyl)-sn-glycero-3-phosphate + ADP + H(+) [RHEA:40323]
Member: diacylglycerol kinase (ATP) (EC 2.7.1.107). Genes: DGKB (A0A5G2R7K2)
  a 1,2-diacyl-sn-glycerol + ATP = a 1,2-diacyl-sn-glycero-3-phosphate + ADP + H(+) [RHEA:10272]
  1,2-di-(9Z-octadecenoyl)-sn-glycerol + ATP = 1,2-di-(9Z-octadecenoyl)-sn-glycero-3-phosphate + ADP + H(+) [RHEA:40327]
  1-octadecanoyl-2-(5Z,8Z,11Z,14Z-eicosatetraenoyl)-sn-glycerol + ATP = 1-octadecanoyl-2-(5Z,8Z,11Z,14Z-eicosatetraenoyl)-sn-glycero-3-phosphate + ADP + H(+) [RHEA:40323]
  1,2-didecanoyl-sn-glycerol + ATP = 1,2-didecanoyl-sn-glycero-3-phosphate + ADP + H(+) [RHEA:43428]
Member: diacylglycerol kinase (ATP) (EC 2.7.1.107); alkylglycerol kinase (EC 2.7.1.93). Genes: DGKA (A0A8D1J6M5)
  a 1,2-diacyl-sn-glycerol + ATP = a 1,2-diacyl-sn-glycero-3-phosphate + ADP + H(+) [RHEA:10272]
  1,2-di-(9Z-octadecenoyl)-sn-glycerol + ATP = 1,2-di-(9Z-octadecenoyl)-sn-glycero-3-phosphate + ADP + H(+) [RHEA:40327]
  1-octadecanoyl-2-(5Z,8Z,11Z,14Z-eicosatetraenoyl)-sn-glycerol + ATP = 1-octadecanoyl-2-(5Z,8Z,11Z,14Z-eicosatetraenoyl)-sn-glycero-3-phosphate + ADP + H(+) [RHEA:40323]
  1,2-didecanoyl-sn-glycerol + ATP = 1,2-didecanoyl-sn-glycero-3-phosphate + ADP + H(+) [RHEA:43428]
  a 1-O-alkyl-sn-glycerol + ATP = a 1-O-alkyl-sn-glycero-3-phosphate + ADP + H(+) [RHEA:16937]
  1-O-hexadecyl-sn-glycerol + ATP = 1-O-hexadecyl-sn-glycero-3-phosphate + ADP + H(+) [RHEA:41672]
  1-O-alkyl-2-acyl-sn-glycerol + ATP = 1-O-alkyl-2-acyl-sn-glycero-3-phosphate + ADP + H(+) [RHEA:44072]
  1-O-hexadecyl-2-acetyl-sn-glycerol + ATP = 1-O-hexadecyl-2-acetyl-sn-glycero-3-phosphate + ADP + H(+) [RHEA:41676]
  1-O-hexadecyl-2-(5Z,8Z,11Z,14Z-eicosatetraenoyl)-sn-glycerol + ATP = 1-O-hexadecyl-2-(5Z,8Z,11Z,14Z-eicosatetraenoyl)-sn-glycero-3-phosphate + ADP + H(+) [RHEA:40403]
  1-hexadecanoyl-2-(9Z-octadecenoyl)-sn-glycerol + ATP = 1-hexadecanoyl-2-(9Z-octadecenoyl)-sn-glycero-3-phosphate + ADP + H(+) [RHEA:43416]
  1-O-hexadecyl-2-(9Z-octadecenoyl)-sn-glycerol + ATP = 1-O-hexadecyl-2-(9Z-octadecenoyl)-sn-glycero-3-phosphate + ADP + H(+) [RHEA:40407]
  1,2-dihexadecanoyl-sn-glycerol + ATP = 1,2-dihexadecanoyl-sn-glycero-3-phosphate + ADP + H(+) [RHEA:63324]
  2-(9Z-octadecenoyl)-glycerol + ATP = 2-(9Z-octadecenoyl)-sn-glycero-3-phosphate + ADP + H(+) [RHEA:63328]
Member: diacylglycerol kinase (ATP) (EC 2.7.1.107); alkylglycerol kinase (EC 2.7.1.93). Genes: DGKA (A0A5S6HQH9)
  a 1,2-diacyl-sn-glycerol + ATP = a 1,2-diacyl-sn-glycero-3-phosphate + ADP + H(+) [RHEA:10272]
  1,2-di-(9Z-octadecenoyl)-sn-glycerol + ATP = 1,2-di-(9Z-octadecenoyl)-sn-glycero-3-phosphate + ADP + H(+) [RHEA:40327]
  1-octadecanoyl-2-(5Z,8Z,11Z,14Z-eicosatetraenoyl)-sn-glycerol + ATP = 1-octadecanoyl-2-(5Z,8Z,11Z,14Z-eicosatetraenoyl)-sn-glycero-3-phosphate + ADP + H(+) [RHEA:40323]
  1,2-didecanoyl-sn-glycerol + ATP = 1,2-didecanoyl-sn-glycero-3-phosphate + ADP + H(+) [RHEA:43428]
  a 1-O-alkyl-sn-glycerol + ATP = a 1-O-alkyl-sn-glycero-3-phosphate + ADP + H(+) [RHEA:16937]
  1-O-hexadecyl-2-acetyl-sn-glycerol + ATP = 1-O-hexadecyl-2-acetyl-sn-glycero-3-phosphate + ADP + H(+) [RHEA:41676]
  1-O-alkyl-2-acyl-sn-glycerol + ATP = 1-O-alkyl-2-acyl-sn-glycero-3-phosphate + ADP + H(+) [RHEA:44072]
  1-O-hexadecyl-sn-glycerol + ATP = 1-O-hexadecyl-sn-glycero-3-phosphate + ADP + H(+) [RHEA:41672]
  1-O-hexadecyl-2-(5Z,8Z,11Z,14Z-eicosatetraenoyl)-sn-glycerol + ATP = 1-O-hexadecyl-2-(5Z,8Z,11Z,14Z-eicosatetraenoyl)-sn-glycero-3-phosphate + ADP + H(+) [RHEA:40403]
  1-hexadecanoyl-2-(9Z-octadecenoyl)-sn-glycerol + ATP = 1-hexadecanoyl-2-(9Z-octadecenoyl)-sn-glycero-3-phosphate + ADP + H(+) [RHEA:43416]
  1-O-hexadecyl-2-(9Z-octadecenoyl)-sn-glycerol + ATP = 1-O-hexadecyl-2-(9Z-octadecenoyl)-sn-glycero-3-phosphate + ADP + H(+) [RHEA:40407]
  1,2-dihexadecanoyl-sn-glycerol + ATP = 1,2-dihexadecanoyl-sn-glycero-3-phosphate + ADP + H(+) [RHEA:63324]
  2-(9Z-octadecenoyl)-glycerol + ATP = 2-(9Z-octadecenoyl)-sn-glycero-3-phosphate + ADP + H(+) [RHEA:63328]
Member: diacylglycerol kinase (ATP) (EC 2.7.1.107); alkylglycerol kinase (EC 2.7.1.93). Genes: DGKA (A0A2C9F344)
  a 1,2-diacyl-sn-glycerol + ATP = a 1,2-diacyl-sn-glycero-3-phosphate + ADP + H(+) [RHEA:10272]
  1,2-di-(9Z-octadecenoyl)-sn-glycerol + ATP = 1,2-di-(9Z-octadecenoyl)-sn-glycero-3-phosphate + ADP + H(+) [RHEA:40327]
  1-octadecanoyl-2-(5Z,8Z,11Z,14Z-eicosatetraenoyl)-sn-glycerol + ATP = 1-octadecanoyl-2-(5Z,8Z,11Z,14Z-eicosatetraenoyl)-sn-glycero-3-phosphate + ADP + H(+) [RHEA:40323]
  1,2-didecanoyl-sn-glycerol + ATP = 1,2-didecanoyl-sn-glycero-3-phosphate + ADP + H(+) [RHEA:43428]
  a 1-O-alkyl-sn-glycerol + ATP = a 1-O-alkyl-sn-glycero-3-phosphate + ADP + H(+) [RHEA:16937]
  1-O-alkyl-2-acyl-sn-glycerol + ATP = 1-O-alkyl-2-acyl-sn-glycero-3-phosphate + ADP + H(+) [RHEA:44072]
  1-O-hexadecyl-2-acetyl-sn-glycerol + ATP = 1-O-hexadecyl-2-acetyl-sn-glycero-3-phosphate + ADP + H(+) [RHEA:41676]
  1-O-hexadecyl-sn-glycerol + ATP = 1-O-hexadecyl-sn-glycero-3-phosphate + ADP + H(+) [RHEA:41672]
  1-O-hexadecyl-2-(5Z,8Z,11Z,14Z-eicosatetraenoyl)-sn-glycerol + ATP = 1-O-hexadecyl-2-(5Z,8Z,11Z,14Z-eicosatetraenoyl)-sn-glycero-3-phosphate + ADP + H(+) [RHEA:40403]
  1-hexadecanoyl-2-(9Z-octadecenoyl)-sn-glycerol + ATP = 1-hexadecanoyl-2-(9Z-octadecenoyl)-sn-glycero-3-phosphate + ADP + H(+) [RHEA:43416]
  1-O-hexadecyl-2-(9Z-octadecenoyl)-sn-glycerol + ATP = 1-O-hexadecyl-2-(9Z-octadecenoyl)-sn-glycero-3-phosphate + ADP + H(+) [RHEA:40407]
  1,2-dihexadecanoyl-sn-glycerol + ATP = 1,2-dihexadecanoyl-sn-glycero-3-phosphate + ADP + H(+) [RHEA:63324]
  2-(9Z-octadecenoyl)-glycerol + ATP = 2-(9Z-octadecenoyl)-sn-glycero-3-phosphate + ADP + H(+) [RHEA:63328]
Member: diacylglycerol kinase (ATP) (EC 2.7.1.107). Genes: DGKB (I3LLP6), DGKG (A0A5G2QQE7)
  a 1,2-diacyl-sn-glycerol + ATP = a 1,2-diacyl-sn-glycero-3-phosphate + ADP + H(+) [RHEA:10272]
  1,2-di-(9Z-octadecenoyl)-sn-glycerol + ATP = 1,2-di-(9Z-octadecenoyl)-sn-glycero-3-phosphate + ADP + H(+) [RHEA:40327]
  1-octadecanoyl-2-(5Z,8Z,11Z,14Z-eicosatetraenoyl)-sn-glycerol + ATP = 1-octadecanoyl-2-(5Z,8Z,11Z,14Z-eicosatetraenoyl)-sn-glycero-3-phosphate + ADP + H(+) [RHEA:40323]
  1,2-didecanoyl-sn-glycerol + ATP = 1,2-didecanoyl-sn-glycero-3-phosphate + ADP + H(+) [RHEA:43428]
  1-octadecanoyl-2-(9Z,12Z)-octadecadienoyl-sn-glycerol + ATP = 1-octadecanoyl-2-(9Z,12Z-octadecadienoyl)-sn-glycero-3-phosphate + ADP + H(+) [RHEA:40339]
Member: diacylglycerol kinase (ATP) (EC 2.7.1.107). Genes: DGKE (A0A480Z928)
  a 1,2-diacyl-sn-glycerol + ATP = a 1,2-diacyl-sn-glycero-3-phosphate + ADP + H(+) [RHEA:10272]
  1,2-di-(9Z-octadecenoyl)-sn-glycerol + ATP = 1,2-di-(9Z-octadecenoyl)-sn-glycero-3-phosphate + ADP + H(+) [RHEA:40327]
  1-octadecanoyl-2-(9Z,12Z)-octadecadienoyl-sn-glycerol + ATP = 1-octadecanoyl-2-(9Z,12Z-octadecadienoyl)-sn-glycero-3-phosphate + ADP + H(+) [RHEA:40339]
  1-eicosanoyl-2-(5Z,8Z,11Z,14Z)-eicosatetraenoyl-sn-glycerol + ATP = 1-eicosanoyl-2-(5Z,8Z,11Z,14Z)-eicosatetraenoyl-sn-glycero-3-phosphate + ADP + H(+) [RHEA:40331]
  1-hexadecanoyl-2-(5Z,8Z,11Z,14Z-eicosatetraenoyl)-sn-glycerol + ATP = 1-hexadecanoyl-2-(5Z,8Z,11Z,14Z-eicosatetraenoyl)-sn-glycero-3-phosphate + ADP + H(+) [RHEA:40335]
  1,2-di-(5Z,8Z,11Z,14Z)-eicosatetraenoyl-sn-glycerol + ATP = 1,2-di-(5Z,8Z,11Z,14Z)-eicosatetraenoyl-sn-glycero-3-phosphate + ADP + H(+) [RHEA:40351]
  1,2-di-(9Z,12Z-octadecadienoyl)-sn-glycerol + ATP = 1,2-di-(9Z,12Z-octadecadienoyl)-sn-glycero-3-phosphate + ADP + H(+) [RHEA:40355]
Member: diacylglycerol kinase (ATP) (EC 2.7.1.107). Genes: DGKE (A0A286ZKN9)
  a 1,2-diacyl-sn-glycerol + ATP = a 1,2-diacyl-sn-glycero-3-phosphate + ADP + H(+) [RHEA:10272]
  1,2-di-(9Z-octadecenoyl)-sn-glycerol + ATP = 1,2-di-(9Z-octadecenoyl)-sn-glycero-3-phosphate + ADP + H(+) [RHEA:40327]
  1-octadecanoyl-2-(9Z,12Z)-octadecadienoyl-sn-glycerol + ATP = 1-octadecanoyl-2-(9Z,12Z-octadecadienoyl)-sn-glycero-3-phosphate + ADP + H(+) [RHEA:40339]
  1-hexadecanoyl-2-(5Z,8Z,11Z,14Z-eicosatetraenoyl)-sn-glycerol + ATP = 1-hexadecanoyl-2-(5Z,8Z,11Z,14Z-eicosatetraenoyl)-sn-glycero-3-phosphate + ADP + H(+) [RHEA:40335]
  1,2-di-(5Z,8Z,11Z,14Z)-eicosatetraenoyl-sn-glycerol + ATP = 1,2-di-(5Z,8Z,11Z,14Z)-eicosatetraenoyl-sn-glycero-3-phosphate + ADP + H(+) [RHEA:40351]
  1-eicosanoyl-2-(5Z,8Z,11Z,14Z)-eicosatetraenoyl-sn-glycerol + ATP = 1-eicosanoyl-2-(5Z,8Z,11Z,14Z)-eicosatetraenoyl-sn-glycero-3-phosphate + ADP + H(+) [RHEA:40331]
  1,2-di-(9Z,12Z-octadecadienoyl)-sn-glycerol + ATP = 1,2-di-(9Z,12Z-octadecadienoyl)-sn-glycero-3-phosphate + ADP + H(+) [RHEA:40355]
Member: diacylglycerol kinase (ATP) (EC 2.7.1.107); ceramide kinase (EC 2.7.1.138); acylglycerol kinase (EC 2.7.1.94). Genes: AGK (B8XSJ0)
  a 1,2-diacyl-sn-glycerol + ATP = a 1,2-diacyl-sn-glycero-3-phosphate + ADP + H(+) [RHEA:10272]
  1,2-di-(9Z-octadecenoyl)-sn-glycerol + ATP = 1,2-di-(9Z-octadecenoyl)-sn-glycero-3-phosphate + ADP + H(+) [RHEA:40327]
  1-(9Z-octadecenoyl)-sn-glycerol + ATP = 1-(9Z-octadecenoyl)-sn-glycero-3-phosphate + ADP + H(+) [RHEA:41079]
  an N-acylsphing-4-enine + ATP = an N-acylsphing-4-enine 1-phosphate + ADP + H(+) [RHEA:17929]
  1-hexadecanoyl-sn-glycerol + ATP = 1-hexadecanoyl-sn-glycero-3-phosphate + ADP + H(+) [RHEA:43308]
  N-(hexanoyl)sphing-4-enine + ATP = N-hexanoylsphing-4-enine 1-phosphate + ADP + H(+) [RHEA:43312]
  2-(5Z,8Z,11Z,14Z-eicosatetraenoyl)-glycerol + ATP = 2-(5Z,8Z,11Z,14Z-eicosatetraenoyl)-sn-glycero-3-phosphate + ADP + H(+) [RHEA:43316]
  a 2-acylglycerol + ATP = a 2-acyl-sn-glycerol 3-phosphate + ADP + H(+) [RHEA:39847]
  a 1-acyl-sn-glycerol + ATP = a 1-acyl-sn-glycero-3-phosphate + ADP + H(+) [RHEA:33747]
  1-(5Z,8Z,11Z,14Z-eicosatetraenoyl)-sn-glycerol + ATP = 1-(5Z,8Z,11Z,14Z-eicosatetraenoyl)-sn-glycero-3-phosphate + ADP + H(+) [RHEA:43328]
  a monoacylglycerol + ATP = a monoacyl-sn-glycero-3-phosphate + ADP + H(+) [RHEA:19293]
Member: diacylglycerol kinase (ATP) (EC 2.7.1.107); acylglycerol kinase (EC 2.7.1.94); ceramide kinase (EC 2.7.1.138). Genes: AGK (A0A4X1V5X4)
  a 1,2-diacyl-sn-glycerol + ATP = a 1,2-diacyl-sn-glycero-3-phosphate + ADP + H(+) [RHEA:10272]
  1,2-di-(9Z-octadecenoyl)-sn-glycerol + ATP = 1,2-di-(9Z-octadecenoyl)-sn-glycero-3-phosphate + ADP + H(+) [RHEA:40327]
  1-hexadecanoyl-sn-glycerol + ATP = 1-hexadecanoyl-sn-glycero-3-phosphate + ADP + H(+) [RHEA:43308]
  N-(hexanoyl)sphing-4-enine + ATP = N-hexanoylsphing-4-enine 1-phosphate + ADP + H(+) [RHEA:43312]
  2-(5Z,8Z,11Z,14Z-eicosatetraenoyl)-glycerol + ATP = 2-(5Z,8Z,11Z,14Z-eicosatetraenoyl)-sn-glycero-3-phosphate + ADP + H(+) [RHEA:43316]
  a monoacylglycerol + ATP = a monoacyl-sn-glycero-3-phosphate + ADP + H(+) [RHEA:19293]
  a 2-acylglycerol + ATP = a 2-acyl-sn-glycerol 3-phosphate + ADP + H(+) [RHEA:39847]
  an N-acylsphing-4-enine + ATP = an N-acylsphing-4-enine 1-phosphate + ADP + H(+) [RHEA:17929]
  1-(9Z-octadecenoyl)-sn-glycerol + ATP = 1-(9Z-octadecenoyl)-sn-glycero-3-phosphate + ADP + H(+) [RHEA:41079]
  a 1-acyl-sn-glycerol + ATP = a 1-acyl-sn-glycero-3-phosphate + ADP + H(+) [RHEA:33747]
  1-(5Z,8Z,11Z,14Z-eicosatetraenoyl)-sn-glycerol + ATP = 1-(5Z,8Z,11Z,14Z-eicosatetraenoyl)-sn-glycero-3-phosphate + ADP + H(+) [RHEA:43328]
Member: diacylglycerol O-acyltransferase (EC 2.3.1.20); retinol O-fatty-acyltransferase (EC 2.3.1.76). Genes: DGAT1 (A0A286ZKB2)
  2-(9Z-octadecenoyl)-glycerol + (9Z)-octadecenoyl-CoA = 1,2-di-(9Z-octadecenoyl)-sn-glycerol + CoA [RHEA:37911]
  1-(9Z-octadecenoyl)-glycerol + (9Z)-octadecenoyl-CoA = 1,2-di-(9Z-octadecenoyl)-glycerol + CoA [RHEA:37915]
  1-O-(9Z-octadecyl)-3-(9Z-octadecenoyl)-glycerol + (9Z)-octadecenoyl-CoA = 1-O-(9Z-octadecenyl)-2,3-di-(9Z-octadecenoyl)glycerol + CoA [RHEA:55344]
  an acyl-CoA + a 1,2-diacyl-sn-glycerol = a triacyl-sn-glycerol + CoA [RHEA:10868]
  all-trans-retinol + hexadecanoyl-CoA = all-trans-retinyl hexadecanoate + CoA [RHEA:38175]
  hexadecane-1,2-diol + hexadecanoyl-CoA = 2-hydroxyhexadecyl hexadecanoate + CoA [RHEA:38171]
  all-trans-retinol + an acyl-CoA = an all-trans-retinyl ester + CoA [RHEA:11488]
  2-(9Z-octadecenoyl)-glycerol + hexadecanoyl-CoA = 1-hexadecanoyl-2-(9Z-octadecenoyl)-sn-glycerol + CoA [RHEA:38071]
  2,3-di-(9Z)-octadecenoyl-sn-glycerol + (9Z)-octadecenoyl-CoA = 1,2,3-tri-(9Z-octadecenoyl)-glycerol + CoA [RHEA:38439]
  1,2-di-(9Z-octadecenoyl)-sn-glycerol + hexadecanoyl-CoA = 1,2-di-(9Z)-octadecenoyl-3-hexadecanoyl-sn-glycerol + CoA [RHEA:38163]
  1,2-di-(9Z-octadecenoyl)-glycerol + (9Z)-octadecenoate + H(+) = 1,2,3-tri-(9Z-octadecenoyl)-glycerol + H2O [RHEA:38379]
  1,2-di-(9Z-octadecenoyl)-sn-glycerol + (9Z)-octadecenoyl-CoA = 1,2,3-tri-(9Z-octadecenoyl)-glycerol + CoA [RHEA:38219]
  1-octadecanoyl-2-(5Z,8Z,11Z,14Z-eicosatetraenoyl)-sn-glycerol + (9Z)-octadecenoyl-CoA = 1-octadecanoyl-2-(5Z,8Z,11Z,14Z)-eicosatetraenoyl-3-(9Z)-octadecenoyl-sn-glycerol + CoA [RHEA:38307]
  1,3-di-(9Z-octadecenoyl)-glycerol + (9Z)-octadecenoyl-CoA = 1,2,3-tri-(9Z-octadecenoyl)-glycerol + CoA [RHEA:38435]
  13-cis-retinol + hexadecanoyl-CoA = 13-cis-retinyl hexadecanoate + CoA [RHEA:55296]
  1-O-(9Z-octadecenyl)-glycerol + (9Z)-octadecenoyl-CoA = 1-O-(9Z-octadecyl)-3-(9Z-octadecenoyl)-glycerol + CoA [RHEA:55340]
  hexadecan-1-ol + hexadecanoyl-CoA = hexadecyl hexadecanoate + CoA [RHEA:38167]
  hexadecane-1,2-diol + 2 hexadecanoyl-CoA = 1,2-O,O-dihexadecanoyl-1,2-hexadecanediol + 2 CoA [RHEA:38211]
Member: diacylglycerol O-acyltransferase (EC 2.3.1.20); retinol O-fatty-acyltransferase (EC 2.3.1.76). Genes: DGAT (Q8MHZ1)
  hexadecane-1,2-diol + hexadecanoyl-CoA = 2-hydroxyhexadecyl hexadecanoate + CoA [RHEA:38171]
  1-O-(9Z-octadecenyl)-glycerol + (9Z)-octadecenoyl-CoA = 1-O-(9Z-octadecyl)-3-(9Z-octadecenoyl)-glycerol + CoA [RHEA:55340]
  2,3-di-(9Z)-octadecenoyl-sn-glycerol + (9Z)-octadecenoyl-CoA = 1,2,3-tri-(9Z-octadecenoyl)-glycerol + CoA [RHEA:38439]
  2-(9Z-octadecenoyl)-glycerol + hexadecanoyl-CoA = 1-hexadecanoyl-2-(9Z-octadecenoyl)-sn-glycerol + CoA [RHEA:38071]
  1,2-di-(9Z-octadecenoyl)-glycerol + (9Z)-octadecenoate + H(+) = 1,2,3-tri-(9Z-octadecenoyl)-glycerol + H2O [RHEA:38379]
  1-octadecanoyl-2-(5Z,8Z,11Z,14Z-eicosatetraenoyl)-sn-glycerol + (9Z)-octadecenoyl-CoA = 1-octadecanoyl-2-(5Z,8Z,11Z,14Z)-eicosatetraenoyl-3-(9Z)-octadecenoyl-sn-glycerol + CoA [RHEA:38307]
  13-cis-retinol + hexadecanoyl-CoA = 13-cis-retinyl hexadecanoate + CoA [RHEA:55296]
  1,2-di-(9Z-octadecenoyl)-sn-glycerol + (9Z)-octadecenoyl-CoA = 1,2,3-tri-(9Z-octadecenoyl)-glycerol + CoA [RHEA:38219]
  hexadecan-1-ol + hexadecanoyl-CoA = hexadecyl hexadecanoate + CoA [RHEA:38167]
  2-(9Z-octadecenoyl)-glycerol + (9Z)-octadecenoyl-CoA = 1,2-di-(9Z-octadecenoyl)-sn-glycerol + CoA [RHEA:37911]
  1-(9Z-octadecenoyl)-glycerol + (9Z)-octadecenoyl-CoA = 1,2-di-(9Z-octadecenoyl)-glycerol + CoA [RHEA:37915]
  an acyl-CoA + a 1,2-diacyl-sn-glycerol = a triacyl-sn-glycerol + CoA [RHEA:10868]
  all-trans-retinol + an acyl-CoA = an all-trans-retinyl ester + CoA [RHEA:11488]
  1-O-(9Z-octadecyl)-3-(9Z-octadecenoyl)-glycerol + (9Z)-octadecenoyl-CoA = 1-O-(9Z-octadecenyl)-2,3-di-(9Z-octadecenoyl)glycerol + CoA [RHEA:55344]
  hexadecane-1,2-diol + 2 hexadecanoyl-CoA = 1,2-O,O-dihexadecanoyl-1,2-hexadecanediol + 2 CoA [RHEA:38211]
  1,2-di-(9Z-octadecenoyl)-sn-glycerol + hexadecanoyl-CoA = 1,2-di-(9Z)-octadecenoyl-3-hexadecanoyl-sn-glycerol + CoA [RHEA:38163]
  all-trans-retinol + hexadecanoyl-CoA = all-trans-retinyl hexadecanoate + CoA [RHEA:38175]
  1,3-di-(9Z-octadecenoyl)-glycerol + (9Z)-octadecenoyl-CoA = 1,2,3-tri-(9Z-octadecenoyl)-glycerol + CoA [RHEA:38435]
Member: retinol O-fatty-acyltransferase (EC 2.3.1.76); diacylglycerol O-acyltransferase (EC 2.3.1.20). Genes: DGAT1 (A0A5G2REM4)
  1-octadecanoyl-2-(5Z,8Z,11Z,14Z-eicosatetraenoyl)-sn-glycerol + (9Z)-octadecenoyl-CoA = 1-octadecanoyl-2-(5Z,8Z,11Z,14Z)-eicosatetraenoyl-3-(9Z)-octadecenoyl-sn-glycerol + CoA [RHEA:38307]
  1,2-di-(9Z-octadecenoyl)-sn-glycerol + (9Z)-octadecenoyl-CoA = 1,2,3-tri-(9Z-octadecenoyl)-glycerol + CoA [RHEA:38219]
  all-trans-retinol + hexadecanoyl-CoA = all-trans-retinyl hexadecanoate + CoA [RHEA:38175]
  hexadecane-1,2-diol + hexadecanoyl-CoA = 2-hydroxyhexadecyl hexadecanoate + CoA [RHEA:38171]
  hexadecan-1-ol + hexadecanoyl-CoA = hexadecyl hexadecanoate + CoA [RHEA:38167]
  1,2-di-(9Z-octadecenoyl)-glycerol + (9Z)-octadecenoate + H(+) = 1,2,3-tri-(9Z-octadecenoyl)-glycerol + H2O [RHEA:38379]
  all-trans-retinol + an acyl-CoA = an all-trans-retinyl ester + CoA [RHEA:11488]
  1,3-di-(9Z-octadecenoyl)-glycerol + (9Z)-octadecenoyl-CoA = 1,2,3-tri-(9Z-octadecenoyl)-glycerol + CoA [RHEA:38435]
  13-cis-retinol + hexadecanoyl-CoA = 13-cis-retinyl hexadecanoate + CoA [RHEA:55296]
  hexadecane-1,2-diol + 2 hexadecanoyl-CoA = 1,2-O,O-dihexadecanoyl-1,2-hexadecanediol + 2 CoA [RHEA:38211]
  an acyl-CoA + a 1,2-diacyl-sn-glycerol = a triacyl-sn-glycerol + CoA [RHEA:10868]
  1-O-(9Z-octadecyl)-3-(9Z-octadecenoyl)-glycerol + (9Z)-octadecenoyl-CoA = 1-O-(9Z-octadecenyl)-2,3-di-(9Z-octadecenoyl)glycerol + CoA [RHEA:55344]
  1-O-(9Z-octadecenyl)-glycerol + (9Z)-octadecenoyl-CoA = 1-O-(9Z-octadecyl)-3-(9Z-octadecenoyl)-glycerol + CoA [RHEA:55340]
  2-(9Z-octadecenoyl)-glycerol + hexadecanoyl-CoA = 1-hexadecanoyl-2-(9Z-octadecenoyl)-sn-glycerol + CoA [RHEA:38071]
  2,3-di-(9Z)-octadecenoyl-sn-glycerol + (9Z)-octadecenoyl-CoA = 1,2,3-tri-(9Z-octadecenoyl)-glycerol + CoA [RHEA:38439]
  2-(9Z-octadecenoyl)-glycerol + (9Z)-octadecenoyl-CoA = 1,2-di-(9Z-octadecenoyl)-sn-glycerol + CoA [RHEA:37911]
  1-(9Z-octadecenoyl)-glycerol + (9Z)-octadecenoyl-CoA = 1,2-di-(9Z-octadecenoyl)-glycerol + CoA [RHEA:37915]
  1,2-di-(9Z-octadecenoyl)-sn-glycerol + hexadecanoyl-CoA = 1,2-di-(9Z)-octadecenoyl-3-hexadecanoyl-sn-glycerol + CoA [RHEA:38163]
Member: diacylglycerol O-acyltransferase (EC 2.3.1.20); retinol O-fatty-acyltransferase (EC 2.3.1.76). Genes: DGAT1 (F1RSM6)
  1,3-di-(9Z-octadecenoyl)-glycerol + (9Z)-octadecenoyl-CoA = 1,2,3-tri-(9Z-octadecenoyl)-glycerol + CoA [RHEA:38435]
  all-trans-retinol + hexadecanoyl-CoA = all-trans-retinyl hexadecanoate + CoA [RHEA:38175]
  2-(9Z-octadecenoyl)-glycerol + (9Z)-octadecenoyl-CoA = 1,2-di-(9Z-octadecenoyl)-sn-glycerol + CoA [RHEA:37911]
  1-(9Z-octadecenoyl)-glycerol + (9Z)-octadecenoyl-CoA = 1,2-di-(9Z-octadecenoyl)-glycerol + CoA [RHEA:37915]
  1-O-(9Z-octadecyl)-3-(9Z-octadecenoyl)-glycerol + (9Z)-octadecenoyl-CoA = 1-O-(9Z-octadecenyl)-2,3-di-(9Z-octadecenoyl)glycerol + CoA [RHEA:55344]
  an acyl-CoA + a 1,2-diacyl-sn-glycerol = a triacyl-sn-glycerol + CoA [RHEA:10868]
  2,3-di-(9Z)-octadecenoyl-sn-glycerol + (9Z)-octadecenoyl-CoA = 1,2,3-tri-(9Z-octadecenoyl)-glycerol + CoA [RHEA:38439]
  13-cis-retinol + hexadecanoyl-CoA = 13-cis-retinyl hexadecanoate + CoA [RHEA:55296]
  1,2-di-(9Z-octadecenoyl)-glycerol + (9Z)-octadecenoate + H(+) = 1,2,3-tri-(9Z-octadecenoyl)-glycerol + H2O [RHEA:38379]
  hexadecan-1-ol + hexadecanoyl-CoA = hexadecyl hexadecanoate + CoA [RHEA:38167]
  hexadecane-1,2-diol + hexadecanoyl-CoA = 2-hydroxyhexadecyl hexadecanoate + CoA [RHEA:38171]
  1,2-di-(9Z-octadecenoyl)-sn-glycerol + hexadecanoyl-CoA = 1,2-di-(9Z)-octadecenoyl-3-hexadecanoyl-sn-glycerol + CoA [RHEA:38163]
  1-octadecanoyl-2-(5Z,8Z,11Z,14Z-eicosatetraenoyl)-sn-glycerol + (9Z)-octadecenoyl-CoA = 1-octadecanoyl-2-(5Z,8Z,11Z,14Z)-eicosatetraenoyl-3-(9Z)-octadecenoyl-sn-glycerol + CoA [RHEA:38307]
  1-O-(9Z-octadecenyl)-glycerol + (9Z)-octadecenoyl-CoA = 1-O-(9Z-octadecyl)-3-(9Z-octadecenoyl)-glycerol + CoA [RHEA:55340]
  1,2-di-(9Z-octadecenoyl)-sn-glycerol + (9Z)-octadecenoyl-CoA = 1,2,3-tri-(9Z-octadecenoyl)-glycerol + CoA [RHEA:38219]
  all-trans-retinol + an acyl-CoA = an all-trans-retinyl ester + CoA [RHEA:11488]
  2-(9Z-octadecenoyl)-glycerol + hexadecanoyl-CoA = 1-hexadecanoyl-2-(9Z-octadecenoyl)-sn-glycerol + CoA [RHEA:38071]
  hexadecane-1,2-diol + 2 hexadecanoyl-CoA = 1,2-O,O-dihexadecanoyl-1,2-hexadecanediol + 2 CoA [RHEA:38211]
Member. Genes: DGKE (A0A287BP71)
  1,2-di-(9Z-octadecenoyl)-sn-glycerol + ATP = 1,2-di-(9Z-octadecenoyl)-sn-glycero-3-phosphate + ADP + H(+) [RHEA:40327]
Member: diacylglycerol kinase (ATP) (EC 2.7.1.107). Genes: DGKE (D0G6S2), DGKH (F1RJ94), DGKK (F1RW19)
  1,2-di-(9Z-octadecenoyl)-sn-glycerol + ATP = 1,2-di-(9Z-octadecenoyl)-sn-glycero-3-phosphate + ADP + H(+) [RHEA:40327]
  a 1,2-diacyl-sn-glycerol + ATP = a 1,2-diacyl-sn-glycero-3-phosphate + ADP + H(+) [RHEA:10272]
Member: diacylglycerol kinase (ATP) (EC 2.7.1.107); acylglycerol kinase (EC 2.7.1.94); ceramide kinase (EC 2.7.1.138). Genes: AGK (A0A5G2QSQ5)
  1,2-di-(9Z-octadecenoyl)-sn-glycerol + ATP = 1,2-di-(9Z-octadecenoyl)-sn-glycero-3-phosphate + ADP + H(+) [RHEA:40327]
  a 1,2-diacyl-sn-glycerol + ATP = a 1,2-diacyl-sn-glycero-3-phosphate + ADP + H(+) [RHEA:10272]
  a monoacylglycerol + ATP = a monoacyl-sn-glycero-3-phosphate + ADP + H(+) [RHEA:19293]
  a 1-acyl-sn-glycerol + ATP = a 1-acyl-sn-glycero-3-phosphate + ADP + H(+) [RHEA:33747]
  1-(5Z,8Z,11Z,14Z-eicosatetraenoyl)-sn-glycerol + ATP = 1-(5Z,8Z,11Z,14Z-eicosatetraenoyl)-sn-glycero-3-phosphate + ADP + H(+) [RHEA:43328]
  an N-acylsphing-4-enine + ATP = an N-acylsphing-4-enine 1-phosphate + ADP + H(+) [RHEA:17929]
  1-hexadecanoyl-sn-glycerol + ATP = 1-hexadecanoyl-sn-glycero-3-phosphate + ADP + H(+) [RHEA:43308]
  N-(hexanoyl)sphing-4-enine + ATP = N-hexanoylsphing-4-enine 1-phosphate + ADP + H(+) [RHEA:43312]
  2-(5Z,8Z,11Z,14Z-eicosatetraenoyl)-glycerol + ATP = 2-(5Z,8Z,11Z,14Z-eicosatetraenoyl)-sn-glycero-3-phosphate + ADP + H(+) [RHEA:43316]
  a 2-acylglycerol + ATP = a 2-acyl-sn-glycerol 3-phosphate + ADP + H(+) [RHEA:39847]
  1-(9Z-octadecenoyl)-sn-glycerol + ATP = 1-(9Z-octadecenoyl)-sn-glycero-3-phosphate + ADP + H(+) [RHEA:41079]
Member: diacylglycerol kinase (ATP) (EC 2.7.1.107); ceramide kinase (EC 2.7.1.138); acylglycerol kinase (EC 2.7.1.94). Genes: AGK (A0A5G2QX81)
  1,2-di-(9Z-octadecenoyl)-sn-glycerol + ATP = 1,2-di-(9Z-octadecenoyl)-sn-glycero-3-phosphate + ADP + H(+) [RHEA:40327]
  a 1,2-diacyl-sn-glycerol + ATP = a 1,2-diacyl-sn-glycero-3-phosphate + ADP + H(+) [RHEA:10272]
  a 2-acylglycerol + ATP = a 2-acyl-sn-glycerol 3-phosphate + ADP + H(+) [RHEA:39847]
  an N-acylsphing-4-enine + ATP = an N-acylsphing-4-enine 1-phosphate + ADP + H(+) [RHEA:17929]
  a monoacylglycerol + ATP = a monoacyl-sn-glycero-3-phosphate + ADP + H(+) [RHEA:19293]
  a 1-acyl-sn-glycerol + ATP = a 1-acyl-sn-glycero-3-phosphate + ADP + H(+) [RHEA:33747]
  1-(5Z,8Z,11Z,14Z-eicosatetraenoyl)-sn-glycerol + ATP = 1-(5Z,8Z,11Z,14Z-eicosatetraenoyl)-sn-glycero-3-phosphate + ADP + H(+) [RHEA:43328]
  1-hexadecanoyl-sn-glycerol + ATP = 1-hexadecanoyl-sn-glycero-3-phosphate + ADP + H(+) [RHEA:43308]
  N-(hexanoyl)sphing-4-enine + ATP = N-hexanoylsphing-4-enine 1-phosphate + ADP + H(+) [RHEA:43312]
  2-(5Z,8Z,11Z,14Z-eicosatetraenoyl)-glycerol + ATP = 2-(5Z,8Z,11Z,14Z-eicosatetraenoyl)-sn-glycero-3-phosphate + ADP + H(+) [RHEA:43316]
  1-(9Z-octadecenoyl)-sn-glycerol + ATP = 1-(9Z-octadecenoyl)-sn-glycero-3-phosphate + ADP + H(+) [RHEA:41079]
Member: diacylglycerol kinase (ATP) (EC 2.7.1.107). Genes: DGKI (A0A287AQF5)
  1,2-di-(9Z-octadecenoyl)-sn-glycerol + ATP = 1,2-di-(9Z-octadecenoyl)-sn-glycero-3-phosphate + ADP + H(+) [RHEA:40327]
  a 1,2-diacyl-sn-glycerol + ATP = a 1,2-diacyl-sn-glycero-3-phosphate + ADP + H(+) [RHEA:10272]
  1-octadecanoyl-2-(5Z,8Z,11Z,14Z-eicosatetraenoyl)-sn-glycerol + ATP = 1-octadecanoyl-2-(5Z,8Z,11Z,14Z-eicosatetraenoyl)-sn-glycero-3-phosphate + ADP + H(+) [RHEA:40323]
Member: diacylglycerol kinase (ATP) (EC 2.7.1.107); alkylglycerol kinase (EC 2.7.1.93). Genes: DGKQ (I3LQV4)
  1,2-di-(9Z-octadecenoyl)-sn-glycerol + ATP = 1,2-di-(9Z-octadecenoyl)-sn-glycero-3-phosphate + ADP + H(+) [RHEA:40327]
  a 1,2-diacyl-sn-glycerol + ATP = a 1,2-diacyl-sn-glycero-3-phosphate + ADP + H(+) [RHEA:10272]
  1-octadecanoyl-2-(5Z,8Z,11Z,14Z-eicosatetraenoyl)-sn-glycerol + ATP = 1-octadecanoyl-2-(5Z,8Z,11Z,14Z-eicosatetraenoyl)-sn-glycero-3-phosphate + ADP + H(+) [RHEA:40323]
  a 1-O-alkyl-sn-glycerol + ATP = a 1-O-alkyl-sn-glycero-3-phosphate + ADP + H(+) [RHEA:16937]
  1-O-hexadecyl-2-acetyl-sn-glycerol + ATP = 1-O-hexadecyl-2-acetyl-sn-glycero-3-phosphate + ADP + H(+) [RHEA:41676]
  1-O-alkyl-2-acyl-sn-glycerol + ATP = 1-O-alkyl-2-acyl-sn-glycero-3-phosphate + ADP + H(+) [RHEA:44072]
  1-O-hexadecyl-sn-glycerol + ATP = 1-O-hexadecyl-sn-glycero-3-phosphate + ADP + H(+) [RHEA:41672]
Member: diacylglycerol kinase (ATP) (EC 2.7.1.107). Genes: DGKG (I3L6C7)
  1,2-di-(9Z-octadecenoyl)-sn-glycerol + ATP = 1,2-di-(9Z-octadecenoyl)-sn-glycero-3-phosphate + ADP + H(+) [RHEA:40327]
  a 1,2-diacyl-sn-glycerol + ATP = a 1,2-diacyl-sn-glycero-3-phosphate + ADP + H(+) [RHEA:10272]
  1-octadecanoyl-2-(5Z,8Z,11Z,14Z-eicosatetraenoyl)-sn-glycerol + ATP = 1-octadecanoyl-2-(5Z,8Z,11Z,14Z-eicosatetraenoyl)-sn-glycero-3-phosphate + ADP + H(+) [RHEA:40323]
  1,2-didecanoyl-sn-glycerol + ATP = 1,2-didecanoyl-sn-glycero-3-phosphate + ADP + H(+) [RHEA:43428]
Member: diacylglycerol kinase (ATP) (EC 2.7.1.107); alkylglycerol kinase (EC 2.7.1.93). Genes: DGKZ (A0A287APA4)
  1,2-di-(9Z-octadecenoyl)-sn-glycerol + ATP = 1,2-di-(9Z-octadecenoyl)-sn-glycero-3-phosphate + ADP + H(+) [RHEA:40327]
  a 1,2-diacyl-sn-glycerol + ATP = a 1,2-diacyl-sn-glycero-3-phosphate + ADP + H(+) [RHEA:10272]
  1-octadecanoyl-2-(5Z,8Z,11Z,14Z-eicosatetraenoyl)-sn-glycerol + ATP = 1-octadecanoyl-2-(5Z,8Z,11Z,14Z-eicosatetraenoyl)-sn-glycero-3-phosphate + ADP + H(+) [RHEA:40323]
  1,2-didecanoyl-sn-glycerol + ATP = 1,2-didecanoyl-sn-glycero-3-phosphate + ADP + H(+) [RHEA:43428]
  a 1-O-alkyl-sn-glycerol + ATP = a 1-O-alkyl-sn-glycero-3-phosphate + ADP + H(+) [RHEA:16937]
  1-O-hexadecyl-2-acetyl-sn-glycerol + ATP = 1-O-hexadecyl-2-acetyl-sn-glycero-3-phosphate + ADP + H(+) [RHEA:41676]
  1-O-hexadecyl-sn-glycerol + ATP = 1-O-hexadecyl-sn-glycero-3-phosphate + ADP + H(+) [RHEA:41672]
  1-O-alkyl-2-acyl-sn-glycerol + ATP = 1-O-alkyl-2-acyl-sn-glycero-3-phosphate + ADP + H(+) [RHEA:44072]
  1-O-hexadecyl-2-(9Z-octadecenoyl)-sn-glycerol + ATP = 1-O-hexadecyl-2-(9Z-octadecenoyl)-sn-glycero-3-phosphate + ADP + H(+) [RHEA:40407]
  1-O-hexadecyl-2-(5Z,8Z,11Z,14Z-eicosatetraenoyl)-sn-glycerol + ATP = 1-O-hexadecyl-2-(5Z,8Z,11Z,14Z-eicosatetraenoyl)-sn-glycero-3-phosphate + ADP + H(+) [RHEA:40403]
  1-hexadecanoyl-2-(9Z-octadecenoyl)-sn-glycerol + ATP = 1-hexadecanoyl-2-(9Z-octadecenoyl)-sn-glycero-3-phosphate + ADP + H(+) [RHEA:43416]
  1-hexadecanoyl-2-(5Z,8Z,11Z,14Z-eicosatetraenoyl)-sn-glycerol + ATP = 1-hexadecanoyl-2-(5Z,8Z,11Z,14Z-eicosatetraenoyl)-sn-glycero-3-phosphate + ADP + H(+) [RHEA:40335]
  1,2-di-(5Z,8Z,11Z,14Z)-eicosatetraenoyl-sn-glycerol + ATP = 1,2-di-(5Z,8Z,11Z,14Z)-eicosatetraenoyl-sn-glycero-3-phosphate + ADP + H(+) [RHEA:40351]
  1-eicosanoyl-2-(5Z,8Z,11Z,14Z)-eicosatetraenoyl-sn-glycerol + ATP = 1-eicosanoyl-2-(5Z,8Z,11Z,14Z)-eicosatetraenoyl-sn-glycero-3-phosphate + ADP + H(+) [RHEA:40331]
  1-octadecanoyl-2-(4Z,7Z,10Z,13Z,16Z,19Z-docosahexaenoyl)-sn-glycerol + ATP = 1-octadecanoyl-2-(4Z,7Z,10Z,13Z,16Z,19Z-docosahexaenoyl)-sn-glycero-3-phosphate + ADP + H(+) [RHEA:40359]
  1-octadecanoyl-2-(9Z-octadecenoyl)-sn-glycerol + ATP = 1-octadecanoyl-2-(9Z-octadecenoyl)-sn-glycero-3-phosphate + ADP + H(+) [RHEA:43424]
  1,2-ditetradecanoyl-sn-glycerol + ATP = 1,2-ditetradecanoyl-sn-glycero-3-phosphate + ADP + H(+) [RHEA:43444]
  1-(9Z-octadecenoyl)-2-hexadecanoyl-sn-glycerol + ATP = 1-(9Z)-octadecenoyl-2-hexadecanoyl-sn-glycero-3-phosphate + ADP + H(+) [RHEA:43420]
Member: diacylglycerol kinase (ATP) (EC 2.7.1.107). Genes: DGKG (I3LJN2), DGKB (A0A287A7K2)
  1,2-di-(9Z-octadecenoyl)-sn-glycerol + ATP = 1,2-di-(9Z-octadecenoyl)-sn-glycero-3-phosphate + ADP + H(+) [RHEA:40327]
  a 1,2-diacyl-sn-glycerol + ATP = a 1,2-diacyl-sn-glycero-3-phosphate + ADP + H(+) [RHEA:10272]
  1-octadecanoyl-2-(5Z,8Z,11Z,14Z-eicosatetraenoyl)-sn-glycerol + ATP = 1-octadecanoyl-2-(5Z,8Z,11Z,14Z-eicosatetraenoyl)-sn-glycero-3-phosphate + ADP + H(+) [RHEA:40323]
  1,2-didecanoyl-sn-glycerol + ATP = 1,2-didecanoyl-sn-glycero-3-phosphate + ADP + H(+) [RHEA:43428]
  1-octadecanoyl-2-(9Z,12Z)-octadecadienoyl-sn-glycerol + ATP = 1-octadecanoyl-2-(9Z,12Z-octadecadienoyl)-sn-glycero-3-phosphate + ADP + H(+) [RHEA:40339]
Member: diacylglycerol kinase (ATP) (EC 2.7.1.107); alkylglycerol kinase (EC 2.7.1.93). Genes: DGKZ (F1SIA1)
  1,2-di-(9Z-octadecenoyl)-sn-glycerol + ATP = 1,2-di-(9Z-octadecenoyl)-sn-glycero-3-phosphate + ADP + H(+) [RHEA:40327]
  a 1,2-diacyl-sn-glycerol + ATP = a 1,2-diacyl-sn-glycero-3-phosphate + ADP + H(+) [RHEA:10272]
  1-octadecanoyl-2-(5Z,8Z,11Z,14Z-eicosatetraenoyl)-sn-glycerol + ATP = 1-octadecanoyl-2-(5Z,8Z,11Z,14Z-eicosatetraenoyl)-sn-glycero-3-phosphate + ADP + H(+) [RHEA:40323]
  1,2-didecanoyl-sn-glycerol + ATP = 1,2-didecanoyl-sn-glycero-3-phosphate + ADP + H(+) [RHEA:43428]
  1-O-hexadecyl-sn-glycerol + ATP = 1-O-hexadecyl-sn-glycero-3-phosphate + ADP + H(+) [RHEA:41672]
  1-O-alkyl-2-acyl-sn-glycerol + ATP = 1-O-alkyl-2-acyl-sn-glycero-3-phosphate + ADP + H(+) [RHEA:44072]
  1-O-hexadecyl-2-acetyl-sn-glycerol + ATP = 1-O-hexadecyl-2-acetyl-sn-glycero-3-phosphate + ADP + H(+) [RHEA:41676]
  a 1-O-alkyl-sn-glycerol + ATP = a 1-O-alkyl-sn-glycero-3-phosphate + ADP + H(+) [RHEA:16937]
  1-O-hexadecyl-2-(5Z,8Z,11Z,14Z-eicosatetraenoyl)-sn-glycerol + ATP = 1-O-hexadecyl-2-(5Z,8Z,11Z,14Z-eicosatetraenoyl)-sn-glycero-3-phosphate + ADP + H(+) [RHEA:40403]
  1-hexadecanoyl-2-(9Z-octadecenoyl)-sn-glycerol + ATP = 1-hexadecanoyl-2-(9Z-octadecenoyl)-sn-glycero-3-phosphate + ADP + H(+) [RHEA:43416]
  1-O-hexadecyl-2-(9Z-octadecenoyl)-sn-glycerol + ATP = 1-O-hexadecyl-2-(9Z-octadecenoyl)-sn-glycero-3-phosphate + ADP + H(+) [RHEA:40407]
  1-hexadecanoyl-2-(5Z,8Z,11Z,14Z-eicosatetraenoyl)-sn-glycerol + ATP = 1-hexadecanoyl-2-(5Z,8Z,11Z,14Z-eicosatetraenoyl)-sn-glycero-3-phosphate + ADP + H(+) [RHEA:40335]
  1-eicosanoyl-2-(5Z,8Z,11Z,14Z)-eicosatetraenoyl-sn-glycerol + ATP = 1-eicosanoyl-2-(5Z,8Z,11Z,14Z)-eicosatetraenoyl-sn-glycero-3-phosphate + ADP + H(+) [RHEA:40331]
  1,2-di-(5Z,8Z,11Z,14Z)-eicosatetraenoyl-sn-glycerol + ATP = 1,2-di-(5Z,8Z,11Z,14Z)-eicosatetraenoyl-sn-glycero-3-phosphate + ADP + H(+) [RHEA:40351]
  1-octadecanoyl-2-(4Z,7Z,10Z,13Z,16Z,19Z-docosahexaenoyl)-sn-glycerol + ATP = 1-octadecanoyl-2-(4Z,7Z,10Z,13Z,16Z,19Z-docosahexaenoyl)-sn-glycero-3-phosphate + ADP + H(+) [RHEA:40359]
  1-octadecanoyl-2-(9Z-octadecenoyl)-sn-glycerol + ATP = 1-octadecanoyl-2-(9Z-octadecenoyl)-sn-glycero-3-phosphate + ADP + H(+) [RHEA:43424]
  1-(9Z-octadecenoyl)-2-hexadecanoyl-sn-glycerol + ATP = 1-(9Z)-octadecenoyl-2-hexadecanoyl-sn-glycero-3-phosphate + ADP + H(+) [RHEA:43420]
  1,2-ditetradecanoyl-sn-glycerol + ATP = 1,2-ditetradecanoyl-sn-glycero-3-phosphate + ADP + H(+) [RHEA:43444]
Member: diacylglycerol kinase (ATP) (EC 2.7.1.107); alkylglycerol kinase (EC 2.7.1.93). Genes: DGKZ (A0A8X9AEH5)
  1,2-di-(9Z-octadecenoyl)-sn-glycerol + ATP = 1,2-di-(9Z-octadecenoyl)-sn-glycero-3-phosphate + ADP + H(+) [RHEA:40327]
  a 1,2-diacyl-sn-glycerol + ATP = a 1,2-diacyl-sn-glycero-3-phosphate + ADP + H(+) [RHEA:10272]
  1-octadecanoyl-2-(5Z,8Z,11Z,14Z-eicosatetraenoyl)-sn-glycerol + ATP = 1-octadecanoyl-2-(5Z,8Z,11Z,14Z-eicosatetraenoyl)-sn-glycero-3-phosphate + ADP + H(+) [RHEA:40323]
  1,2-didecanoyl-sn-glycerol + ATP = 1,2-didecanoyl-sn-glycero-3-phosphate + ADP + H(+) [RHEA:43428]
  1-O-hexadecyl-2-acetyl-sn-glycerol + ATP = 1-O-hexadecyl-2-acetyl-sn-glycero-3-phosphate + ADP + H(+) [RHEA:41676]
  1-O-hexadecyl-sn-glycerol + ATP = 1-O-hexadecyl-sn-glycero-3-phosphate + ADP + H(+) [RHEA:41672]
  a 1-O-alkyl-sn-glycerol + ATP = a 1-O-alkyl-sn-glycero-3-phosphate + ADP + H(+) [RHEA:16937]
  1-O-alkyl-2-acyl-sn-glycerol + ATP = 1-O-alkyl-2-acyl-sn-glycero-3-phosphate + ADP + H(+) [RHEA:44072]
  1-O-hexadecyl-2-(9Z-octadecenoyl)-sn-glycerol + ATP = 1-O-hexadecyl-2-(9Z-octadecenoyl)-sn-glycero-3-phosphate + ADP + H(+) [RHEA:40407]
  1-O-hexadecyl-2-(5Z,8Z,11Z,14Z-eicosatetraenoyl)-sn-glycerol + ATP = 1-O-hexadecyl-2-(5Z,8Z,11Z,14Z-eicosatetraenoyl)-sn-glycero-3-phosphate + ADP + H(+) [RHEA:40403]
  1-hexadecanoyl-2-(9Z-octadecenoyl)-sn-glycerol + ATP = 1-hexadecanoyl-2-(9Z-octadecenoyl)-sn-glycero-3-phosphate + ADP + H(+) [RHEA:43416]
  1-eicosanoyl-2-(5Z,8Z,11Z,14Z)-eicosatetraenoyl-sn-glycerol + ATP = 1-eicosanoyl-2-(5Z,8Z,11Z,14Z)-eicosatetraenoyl-sn-glycero-3-phosphate + ADP + H(+) [RHEA:40331]
  1-hexadecanoyl-2-(5Z,8Z,11Z,14Z-eicosatetraenoyl)-sn-glycerol + ATP = 1-hexadecanoyl-2-(5Z,8Z,11Z,14Z-eicosatetraenoyl)-sn-glycero-3-phosphate + ADP + H(+) [RHEA:40335]
  1,2-di-(5Z,8Z,11Z,14Z)-eicosatetraenoyl-sn-glycerol + ATP = 1,2-di-(5Z,8Z,11Z,14Z)-eicosatetraenoyl-sn-glycero-3-phosphate + ADP + H(+) [RHEA:40351]
  1,2-ditetradecanoyl-sn-glycerol + ATP = 1,2-ditetradecanoyl-sn-glycero-3-phosphate + ADP + H(+) [RHEA:43444]
  1-octadecanoyl-2-(4Z,7Z,10Z,13Z,16Z,19Z-docosahexaenoyl)-sn-glycerol + ATP = 1-octadecanoyl-2-(4Z,7Z,10Z,13Z,16Z,19Z-docosahexaenoyl)-sn-glycero-3-phosphate + ADP + H(+) [RHEA:40359]
  1-(9Z-octadecenoyl)-2-hexadecanoyl-sn-glycerol + ATP = 1-(9Z)-octadecenoyl-2-hexadecanoyl-sn-glycero-3-phosphate + ADP + H(+) [RHEA:43420]
  1-octadecanoyl-2-(9Z-octadecenoyl)-sn-glycerol + ATP = 1-octadecanoyl-2-(9Z-octadecenoyl)-sn-glycero-3-phosphate + ADP + H(+) [RHEA:43424]
Member: diacylglycerol kinase (ATP) (EC 2.7.1.107); alkylglycerol kinase (EC 2.7.1.93). Genes: DGKZ (A0A287A1A9)
  1,2-di-(9Z-octadecenoyl)-sn-glycerol + ATP = 1,2-di-(9Z-octadecenoyl)-sn-glycero-3-phosphate + ADP + H(+) [RHEA:40327]
  a 1,2-diacyl-sn-glycerol + ATP = a 1,2-diacyl-sn-glycero-3-phosphate + ADP + H(+) [RHEA:10272]
  1-octadecanoyl-2-(5Z,8Z,11Z,14Z-eicosatetraenoyl)-sn-glycerol + ATP = 1-octadecanoyl-2-(5Z,8Z,11Z,14Z-eicosatetraenoyl)-sn-glycero-3-phosphate + ADP + H(+) [RHEA:40323]
  1,2-didecanoyl-sn-glycerol + ATP = 1,2-didecanoyl-sn-glycero-3-phosphate + ADP + H(+) [RHEA:43428]
  1-O-hexadecyl-2-acetyl-sn-glycerol + ATP = 1-O-hexadecyl-2-acetyl-sn-glycero-3-phosphate + ADP + H(+) [RHEA:41676]
  1-O-hexadecyl-sn-glycerol + ATP = 1-O-hexadecyl-sn-glycero-3-phosphate + ADP + H(+) [RHEA:41672]
  1-O-alkyl-2-acyl-sn-glycerol + ATP = 1-O-alkyl-2-acyl-sn-glycero-3-phosphate + ADP + H(+) [RHEA:44072]
  a 1-O-alkyl-sn-glycerol + ATP = a 1-O-alkyl-sn-glycero-3-phosphate + ADP + H(+) [RHEA:16937]
  1-O-hexadecyl-2-(9Z-octadecenoyl)-sn-glycerol + ATP = 1-O-hexadecyl-2-(9Z-octadecenoyl)-sn-glycero-3-phosphate + ADP + H(+) [RHEA:40407]
  1-O-hexadecyl-2-(5Z,8Z,11Z,14Z-eicosatetraenoyl)-sn-glycerol + ATP = 1-O-hexadecyl-2-(5Z,8Z,11Z,14Z-eicosatetraenoyl)-sn-glycero-3-phosphate + ADP + H(+) [RHEA:40403]
  1-hexadecanoyl-2-(9Z-octadecenoyl)-sn-glycerol + ATP = 1-hexadecanoyl-2-(9Z-octadecenoyl)-sn-glycero-3-phosphate + ADP + H(+) [RHEA:43416]
  1,2-di-(5Z,8Z,11Z,14Z)-eicosatetraenoyl-sn-glycerol + ATP = 1,2-di-(5Z,8Z,11Z,14Z)-eicosatetraenoyl-sn-glycero-3-phosphate + ADP + H(+) [RHEA:40351]
  1-eicosanoyl-2-(5Z,8Z,11Z,14Z)-eicosatetraenoyl-sn-glycerol + ATP = 1-eicosanoyl-2-(5Z,8Z,11Z,14Z)-eicosatetraenoyl-sn-glycero-3-phosphate + ADP + H(+) [RHEA:40331]
  1-hexadecanoyl-2-(5Z,8Z,11Z,14Z-eicosatetraenoyl)-sn-glycerol + ATP = 1-hexadecanoyl-2-(5Z,8Z,11Z,14Z-eicosatetraenoyl)-sn-glycero-3-phosphate + ADP + H(+) [RHEA:40335]
  1,2-ditetradecanoyl-sn-glycerol + ATP = 1,2-ditetradecanoyl-sn-glycero-3-phosphate + ADP + H(+) [RHEA:43444]
  1-(9Z-octadecenoyl)-2-hexadecanoyl-sn-glycerol + ATP = 1-(9Z)-octadecenoyl-2-hexadecanoyl-sn-glycero-3-phosphate + ADP + H(+) [RHEA:43420]
  1-octadecanoyl-2-(9Z-octadecenoyl)-sn-glycerol + ATP = 1-octadecanoyl-2-(9Z-octadecenoyl)-sn-glycero-3-phosphate + ADP + H(+) [RHEA:43424]
  1-octadecanoyl-2-(4Z,7Z,10Z,13Z,16Z,19Z-docosahexaenoyl)-sn-glycerol + ATP = 1-octadecanoyl-2-(4Z,7Z,10Z,13Z,16Z,19Z-docosahexaenoyl)-sn-glycero-3-phosphate + ADP + H(+) [RHEA:40359]
Other members. Genes: AGK (A0A5G2QS17)
